Organism: Maribacter hydrothermalis. Proteins placed by automatic annotation (unreviewed entries).

Member: phosphatidylglycerol--prolipoprotein diacylglyceryl transferase (EC 2.5.1.145). Genes: lgt (A9200_08460, A0A1B7Z1B0)
  L-cysteinyl-[prolipoprotein] + a 1,2-diacyl-sn-glycero-3-phospho-(1'-sn-glycerol) = an S-1,2-diacyl-sn-glyceryl-L-cysteinyl-[prolipoprotein] + sn-glycerol 1-phosphate + H(+) [RHEA:56712]

Pathway: lipoprotein biosynthesis (diacylglyceryl transfer) (protein modification) in Maribacter hydrothermalis.
